Pathway: Arachidonic acid metabolism - Shewanella sediminis
KEGG pathway sse00590
Organism: Shewanella sediminis (Prokaryotes > Bacteria > other Gammaproteobacteria > Shewanella)
Projected from a reference pathway through KEGG orthologs, so not all of it need apply to this organism.
Class: Metabolism > Lipid metabolism

[Reactions]
  Phosphatidylcholine <=> Arachidonate. Phosphatidylcholine + H2O <=> 1-Acyl-sn-glycero-3-phosphocholine + Arachidonate (R01317, EC 3.1.1.4). Catalysed by phospholipase A1/A2: Ssed_0681.
  Leukotriene A4 => Leukotriene B4. Leukotriene A4 + H2O <=> Leukotriene B4 (R03057, EC 3.3.2.6). Catalysed by leukotriene-A4 hydrolase: Ssed_3299.
